Entner-Doudoroff pathway in Novacetimonas hansenii C110

Genome GCF_014843995.1 (Alphaproteobacteria); 1 of 1 orthologous groups present.

- Eda, 2-keto-3-deoxy-6-phosphogluconate aldolase (COG0800; EC 4.1.2.14): IFJ82_RS13330 (WP_192264884.1, 204 aa)
